PLA2G15
Organism: Homo sapiens

Predicted complexes listed under this subunit:
- SCNN1A, PLA2G15, GGH [hu.MAP3]